# Protein translocation > chloroplast > outer envelope TOC translocation system > receptor GTPase (Toc33/Toc34)

Organism: Brassica napus
Source: MapMan bin assignment (PLAZA 5.0)

Genes assigned to this bin (8):
- A03p02040
- A09p68840
- A10p01040
- A10p31150
- C03p02390
- C05p01070
- C08p53390
- C09p71760

Identifier: 23.1.2.3
Parent bin: Protein translocation > chloroplast > outer envelope TOC translocation system
